FAD biosynthesis in Oryzomonas japonica

Class: Cofactor biosynthesis. Proteins placed by automatic annotation (unreviewed entries).

Sub-pathway: FAD from FMN
Step 1 of 1: FAD synthase (EC 2.7.7.2); riboflavin kinase (EC 2.7.1.26). Genes: F6V25_05295 (A0A7J4ZTR5)
  FMN + ATP + H(+) = FAD + diphosphate [RHEA:17237]
  riboflavin + ATP = FMN + ADP + H(+) [RHEA:14357]
